Riboflavin metabolism - Desulfurivibrio alkaliphilus
KEGG pathway dak00740
Organism: Desulfurivibrio alkaliphilus (Prokaryotes > Bacteria > Thermodesulfobacteriota > Desulfurivibrio)
Derived from the reference map by orthology, which does not show that the pathway is active here.
Class: Metabolism > Metabolism of cofactors and vitamins

## Riboflavin biosynthesis, plants and bacteria, GTP => riboflavin/FMN/FAD (module M00125, partly present)
Step 1: GTP => 2,5-Diamino-6-(5-phospho-D-ribosylamino)pyrimidin-4(3H)-one. GTP + 4 H2O <=> Formate + 2,5-Diamino-6-(5-phospho-D-ribosylamino)pyrimidin-4(3H)-one + 2 Orthophosphate (R00425, EC 3.5.4.25). Catalysed by 3,4-dihydroxy 2-butanone 4-phosphate synthase / GTP cyclohydrolase II: DaAHT2_1277.
Step 2: 2,5-Diamino-6-(5-phospho-D-ribosylamino)pyrimidin-4(3H)-one => 5-Amino-6-(5'-phosphoribosylamino)uracil. 2,5-Diamino-6-(5-phospho-D-ribosylamino)pyrimidin-4(3H)-one + H2O <=> 5-Amino-6-(5'-phosphoribosylamino)uracil + Ammonia (R03459, EC 3.5.4.26). Catalysed by diaminohydroxyphosphoribosylaminopyrimidine deaminase / 5-amino-6-(5-phosphoribosylamino)uracil reductase: DaAHT2_1279.
Step 3: 5-Amino-6-(5'-phosphoribosylamino)uracil => 5-Amino-6-(5'-phospho-D-ribitylamino)uracil. 5-Amino-6-(5'-phospho-D-ribitylamino)uracil + NADP+ <=> 5-Amino-6-(5'-phosphoribosylamino)uracil + NADPH + H+ (R03458, EC 1.1.1.193). Catalysed by diaminohydroxyphosphoribosylaminopyrimidine deaminase / 5-amino-6-(5-phosphoribosylamino)uracil reductase: DaAHT2_1279.
Step 4: 5-Amino-6-(5'-phospho-D-ribitylamino)uracil => 5-Amino-6-(1-D-ribitylamino)uracil. Reaction R07280. No gene is listed for this step.
Step 5: New starting compound: D-Ribulose 5-phosphate => L-3,4-Dihydroxybutan-2-one 4-phosphate. D-Ribulose 5-phosphate <=> L-3,4-Dihydroxybutan-2-one 4-phosphate + Formate (R07281, EC 4.1.99.12). Catalysed by 3,4-dihydroxy 2-butanone 4-phosphate synthase / GTP cyclohydrolase II: DaAHT2_1277.
Step 6: 5-Amino-6-(1-D-ribitylamino)uracil + L-3,4-Dihydroxybutan-2-one 4-phosphate => 6,7-Dimethyl-8-(D-ribityl)lumazine. 5-Amino-6-(1-D-ribitylamino)uracil + L-3,4-Dihydroxybutan-2-one 4-phosphate <=> 6,7-Dimethyl-8-(D-ribityl)lumazine + 2 H2O + Orthophosphate (R04457, EC 2.5.1.78). Catalysed by 6,7-dimethyl-8-ribityllumazine synthase: DaAHT2_1276.
Step 7: 6,7-Dimethyl-8-(D-ribityl)lumazine => Riboflavin. 2 6,7-Dimethyl-8-(D-ribityl)lumazine <=> Riboflavin + 5-Amino-6-(1-D-ribitylamino)uracil (R00066, EC 2.5.1.9). Catalysed by riboflavin synthase: DaAHT2_1278.
Step 8: Riboflavin => FMN. ATP + Riboflavin <=> ADP + FMN (R00549, EC 2.7.1.26). Catalysed by riboflavin kinase / FMN adenylyltransferase: DaAHT2_1659.
Step 9: FMN => FAD. ATP + FMN <=> Diphosphate + FAD (R00161, EC 2.7.7.2). Catalysed by riboflavin kinase / FMN adenylyltransferase: DaAHT2_1659.

## Further reactions
- Dimethylallyl phosphate + Reduced FMN => Prenylated FMNH2. Dimethylallyl phosphate + Reduced FMN <=> Prenylated FMNH2 + Orthophosphate (R11225, EC 2.5.1.129). Catalysed by flavin prenyltransferase: DaAHT2_0571.
